Pentose phosphate pathway in Lactobacillus gastricus PS3
Subsystem of AGORA2 Lactobacillus gastricus PS3, a genome-scale metabolic model of Lactobacillus gastricus PS3, version 2.01. It holds 19 reactions and 17 genes.
Reactions are grouped by the subsystem they have in other AGORA2 strains.

reaction | equation | compartment | EC | gene rule | PMID
Deoxyribokinase | ATP + 2-deoxy-D-ribose => 2-deoxy-D-ribose 5-phosphate(2-) + ADP + H+ | cytoplasm | 2.7.1.15 | g.24613.CDS.631 | -
2-Deoxy-D-ribose-5-phosphate acetaldehyde-lyase | 2-deoxy-D-ribose 5-phosphate(2-) <=> Acetaldehyde + Glyceraldehyde 3-phosphate | cytoplasm | 4.1.2.4 | g.24613.CDS.998 | -
2-Deoxy-D-Ribose 1-Phosphate 1, 5-Phosphomutase Ec:5.4.2.7 | 2-Deoxy-D-ribose 1-phosphate <=> 2-deoxy-D-ribose 5-phosphate(2-) | cytoplasm | 5.4.2.7 | g.24613.CDS.946 | -
beta-D-Glucose-6-phosphateNADP+ 1-oxoreductase | beta-D-glucose 6-phosphate + NADP+ <=> 6-phospho-D-glucono-1,5-lactone + H+ + NADPH | cytoplasm | 1.1.1.49 | 1144300.3.325_46.peg | -
Glucose 6-Phosphate Dehydrogenase | D-Glucose 6-phosphate + NADP+ <=> 6-phospho-D-glucono-1,5-lactone + H+ + NADPH | cytoplasm | 1.1.1.363, 1.1.1.49 | 1144300.3.325_46.peg | -
6-Phosphogluconolactonase | 6-phospho-D-glucono-1,5-lactone + H2O => 6-Phospho-D-gluconate + H+ | cytoplasm | 3.1.1.31 | 1144300.3.1850_32.peg | -
6-phosphogluconate dehydratase | 6-Phospho-D-gluconate => 2-Dehydro-3-deoxy-D-gluconate 6-phosphate + H2O | cytoplasm | 4.2.1.12 | - | -
2-dehydro-3-deoxy-phosphogluconate aldolase | 2-Dehydro-3-deoxy-D-gluconate 6-phosphate => Glyceraldehyde 3-phosphate + Pyruvate | cytoplasm | 4.1.2.14 | - | -
Phosphogluconate Dehydrogenase | 6-Phospho-D-gluconate + NADP+ => CO2 + NADPH + D-ribulose 5-phosphate(2-) | cytoplasm | 1.1.1.351, 1.1.1.44 | 1144300.3.327_18.peg | -
Ribulose 5-Phosphate 3-Epimerase | D-ribulose 5-phosphate(2-) <=> D-xylulose 5-phosphate(2-) | cytoplasm | 5.1.3.1 | g.24613.CDS.1060 or g.24613.CDS.1411 | -
D-Xylulose 5-phosphate D-glyceraldehyde-3-phosphate-lyase | phosphate + D-xylulose 5-phosphate(2-) => Acetyl phosphate + Glyceraldehyde 3-phosphate + H2O | cytoplasm | 4.1.2.22 | g.24613.CDS.290 | -
Ribose-5-Phosphate Isomerase | alpha-D-Ribose 5-phosphate <=> D-ribulose 5-phosphate(2-) | cytoplasm | 5.3.1.6 | 1144300.3.1381_39.peg or 1144300.3.307_39.peg | -
Glucose dehydrogenase (ubiquinone-8 as acceptor) | D-glucose [extracellular] + H2O [extracellular] + Ubiquinone-8 [cytoplasm] => D-gluconate [extracellular] + H+ [extracellular] + Ubiquinol-8 [cytoplasm] | several | - | - | -
gluconokinase | ATP + D-gluconate => 6-Phospho-D-gluconate + ADP + H+ | cytoplasm | 2.7.1.12 | g.24613.CDS.98 or g.24613.CDS.98 | -
ATPSedoheptulose 7-phosphate 1-phosphotransferase | ATP + Sedoheptulose 7-phosphate => ADP + H+ + Sedoheptulose 1,7-bisphosphate | cytoplasm | 2.7.1.11 | g.24613.CDS.1064 | -
Phosphopentomutase | alpha-D-Ribose 1-phosphate <=> alpha-D-Ribose 5-phosphate | cytoplasm | 5.4.2.-, 5.4.2.2, 5.4.2.7 | g.24613.CDS.946 or g.24613.CDS.501 | -
Phosphoribosylpyrophosphate Synthetase | ATP + alpha-D-Ribose 5-phosphate <=> AMP + H+ + 5-Phospho-alpha-D-ribose 1-diphosphate | cytoplasm | 2.7.6.1 | g.24613.CDS.574 or g.24613.CDS.1634 | -
Ribokinase | ATP + D-ribose => ADP + H+ + alpha-D-Ribose 5-phosphate | cytoplasm | 2.7.1.15 | g.24613.CDS.631 | -
D-Ribulokinase | ATP + D-ribulose => ADP + H+ + D-ribulose 5-phosphate(2-) | cytoplasm | 2.7.1.47 | g.24613.CDS.627 | -

Genes: g.24613.CDS.631, g.24613.CDS.998, 1144300.3.325_46.peg, 1144300.3.327_18.peg, g.24613.CDS.98, g.24613.CDS.1064, 1144300.3.1850_32.peg, g.24613.CDS.946, g.24613.CDS.501, g.24613.CDS.574, g.24613.CDS.1634, g.24613.CDS.627, g.24613.CDS.1060, g.24613.CDS.1411, 1144300.3.1381_39.peg, 1144300.3.307_39.peg, g.24613.CDS.290